Ubiquinone and other terpenoid-quinone biosynthesis - Reinekea forsetii
KEGG pathway rfo00130
Organism: Reinekea forsetii (Prokaryotes > Bacteria > other Gammaproteobacteria > Reinekea)
The steps and any description are KEGG's general ones. This genome's genes are matched to them by orthology.
Class: Metabolism > Metabolism of cofactors and vitamins

[Ubiquinone biosynthesis, prokaryotes, chorismate (+ polyprenyl-PP) => ubiquinol (module M00117, complete in this genome)]
(1) Chorismate <=> 4-Hydroxybenzoate. 4-Hydroxybenzoate + Pyruvate <=> Chorismate (R01302, EC 4.1.3.40). Catalysed by chorismate lyase: REIFOR_00379.
(2) 4-Hydroxybenzoate + all-trans-Polyprenyl diphosphate => 4-Hydroxy-3-polyprenylbenzoate. all-trans-Polyprenyl diphosphate + 4-Hydroxybenzoate <=> 4-Hydroxy-3-polyprenylbenzoate + Diphosphate (R05000, EC 2.5.1.39). Catalysed by 4-hydroxybenzoate polyprenyltransferase: REIFOR_00378.
(3) 4-Hydroxy-3-polyprenylbenzoate => 2-Polyprenylphenol. 2-Polyprenylphenol + CO2 <=> 4-Hydroxy-3-polyprenylbenzoate (R04985, EC 4.1.1.98). Catalysed by 4-hydroxy-3-polyprenylbenzoate decarboxylase: REIFOR_02852; flavin prenyltransferase: REIFOR_00442.
(4) 2-Polyprenylphenol => 2-Polyprenyl-6-hydroxyphenol. 2-Polyprenylphenol + NADPH + H+ + Oxygen <=> 2-Polyprenyl-6-hydroxyphenol + NADP+ + H2O (R08768, EC 1.14.13.240). Catalysed by 2-polyprenylphenol 6-hydroxylase: REIFOR_02827.
(5) 2-Polyprenyl-6-hydroxyphenol => 2-Polyprenyl-6-methoxyphenol. 2-Polyprenyl-6-hydroxyphenol + S-Adenosyl-L-methionine <=> 2-Polyprenyl-6-methoxyphenol + S-Adenosyl-L-homocysteine (R08769, EC 2.1.1.222). Catalysed by 2-polyprenyl-6-hydroxyphenyl methylase / 3-demethylubiquinone-9 3-methyltransferase: REIFOR_01154.
(6) 2-Polyprenyl-6-methoxyphenol => 2-Methoxy-6-all-trans-polyprenyl-1,4-benzoquinol. 2-Polyprenyl-6-methoxyphenol + Oxygen <=> 2-Methoxy-6-all-trans-polyprenyl-1,4-benzoquinol + H2O (R12658, EC 1.14.13.-). Catalysed by 2-octaprenyl-6-methoxyphenol hydroxylase: REIFOR_02826.
(7) 2-Methoxy-6-all-trans-polyprenyl-1,4-benzoquinol => 5-Methoxy-2-methyl-3-(all-trans-polyprenyl)benzene-1,4-diol. S-Adenosyl-L-methionine + 2-Methoxy-6-all-trans-polyprenyl-1,4-benzoquinol <=> S-Adenosyl-L-homocysteine + 5-Methoxy-2-methyl-3-(all-trans-polyprenyl)benzene-1,4-diol (R09737, EC 2.1.1.201). Catalysed by demethylmenaquinone methyltransferase / 2-methoxy-6-polyprenyl-1,4-benzoquinol methylase: ubiE (REIFOR_00083).
(8) 5-Methoxy-2-methyl-3-(all-trans-polyprenyl)benzene-1,4-diol => 3-Demethylubiquinol. 5-Methoxy-2-methyl-3-(all-trans-polyprenyl)benzene-1,4-diol + Reduced acceptor + Oxygen <=> 3-Demethylubiquinol + Acceptor + H2O (R12067, EC 1.14.99.60). Catalysed by 3-demethoxyubiquinol 3-hydroxylase: REIFOR_02701.
(9) 3-Demethylubiquinol => Ubiquinol. S-Adenosyl-L-methionine + 3-Demethylubiquinol <=> S-Adenosyl-L-homocysteine + Ubiquinol (R12657, EC 2.1.1.64). Catalysed by 2-polyprenyl-6-hydroxyphenyl methylase / 3-demethylubiquinone-9 3-methyltransferase: REIFOR_01154.

[Menaquinone biosynthesis, chorismate (+ polyprenyl-PP) => menaquinol (module M00116, partly present)]
(1) Chorismate <=> Isochorismate (R01717, EC 5.4.4.2). Catalysed by menaquinone-specific isochorismate synthase: menF (REIFOR_00523).
(2) Isochorismate => 2-Succinyl-5-enolpyruvyl-6-hydroxy-3-cyclohexene-1-carboxylate. Isochorismate + 2-Oxoglutarate <=> 2-Succinyl-5-enolpyruvyl-6-hydroxy-3-cyclohexene-1-carboxylate + CO2 (R08165, EC 2.2.1.9). Catalysed by 2-succinyl-5-enolpyruvyl-6-hydroxy-3-cyclohexene-1-carboxylate synthase: menD (REIFOR_00522).
(3) 2-Succinyl-5-enolpyruvyl-6-hydroxy-3-cyclohexene-1-carboxylate => (1R,6R)-6-Hydroxy-2-succinylcyclohexa-2,4-diene-1-carboxylate. 2-Succinyl-5-enolpyruvyl-6-hydroxy-3-cyclohexene-1-carboxylate <=> (1R,6R)-6-Hydroxy-2-succinylcyclohexa-2,4-diene-1-carboxylate + Pyruvate (R08166, EC 4.2.99.20). Catalysed by 2-succinyl-6-hydroxy-2,4-cyclohexadiene-1-carboxylate synthase: menH (REIFOR_00521).
(4) (1R,6R)-6-Hydroxy-2-succinylcyclohexa-2,4-diene-1-carboxylate => 2-Succinylbenzoate. 2-Succinylbenzoate + H2O <=> (1R,6R)-6-Hydroxy-2-succinylcyclohexa-2,4-diene-1-carboxylate (R04031, EC 4.2.1.113). Catalysed by o-succinylbenzoate synthase: menC (REIFOR_00519).
(5) 2-Succinylbenzoate => 2-Succinylbenzoyl-CoA. ATP + 2-Succinylbenzoate + CoA <=> AMP + Diphosphate + 2-Succinylbenzoyl-CoA (R04030, EC 6.2.1.26). Catalysed by o-succinylbenzoate---CoA ligase: menE (REIFOR_00518).
(6) 2-Succinylbenzoyl-CoA <=> 1,4-Dihydroxy-2-naphthoyl-CoA. 2-Succinylbenzoyl-CoA <=> 1,4-Dihydroxy-2-naphthoyl-CoA + H2O (R07263, EC 4.1.3.36). Catalysed by naphthoate synthase: menB (REIFOR_00520).
(7) 1,4-Dihydroxy-2-naphthoyl-CoA => 1,4-Dihydroxy-2-naphthoate. Reaction R07262. No gene is listed for this step.
(8) 1,4-Dihydroxy-2-naphthoate + all-trans-Polyprenyl diphosphate => Demethylmenaquinol. all-trans-Polyprenyl diphosphate + 1,4-Dihydroxy-2-naphthoate <=> Demethylmenaquinol + Diphosphate + CO2 (R10757, EC 2.5.1.74). Catalysed by 1,4-dihydroxy-2-naphthoate polyprenyltransferase: REIFOR_02342.
(9) Demethylmenaquinol => Menaquinol. Demethylmenaquinol + S-Adenosyl-L-methionine <=> Menaquinol + S-Adenosyl-L-homocysteine (R09736, EC 2.1.1.163). Catalysed by demethylmenaquinone methyltransferase / 2-methoxy-6-polyprenyl-1,4-benzoquinol methylase: ubiE.

[Further reactions]
Phylloquinone => Phylloquinol. Phylloquinone + NADH + H+ <=> Phylloquinol + NAD+ (R03816, EC 1.6.5.2). Catalysed by NAD(P)H dehydrogenase (quinone): REIFOR_01744.
Links 2-Polyprenyl-3-methyl-6-methoxy-1,4-benzoquinone and 2-Polyprenyl-3-methyl-5-hydroxy-6-methoxy-1,4-benzoquinone. 2-Polyprenyl-3-methyl-6-methoxy-1,4-benzoquinone + Reduced acceptor + Oxygen <=> 2-Polyprenyl-3-methyl-5-hydroxy-6-methoxy-1,4-benzoquinone + Acceptor + H2O (R08775, EC 1.14.13.-). Catalysed by 3-demethoxyubiquinol 3-hydroxylase: REIFOR_02701.
Menaquinone => Menaquinol. Menaquinone + H+ + NADH <=> Menaquinol + NAD+ (R02964, EC 1.6.5.2). Catalysed by NAD(P)H dehydrogenase (quinone): REIFOR_01744.
2-Polyprenyl-6-methoxyphenol + Oxygen <=> 2-Polyprenyl-6-methoxy-1,4-benzoquinone + H2O (R08773, EC 1.14.13.-). Catalysed by 2-octaprenyl-6-methoxyphenol hydroxylase: REIFOR_02826.
2-Polyprenyl-6-methoxy-1,4-benzoquinone + S-Adenosyl-L-methionine <=> 2-Polyprenyl-3-methyl-6-methoxy-1,4-benzoquinone + S-Adenosyl-L-homocysteine (R08774). Catalysed by demethylmenaquinone methyltransferase / 2-methoxy-6-polyprenyl-1,4-benzoquinol methylase: ubiE.

[Modules complete in this genome]
Ubiquinone biosynthesis, prokaryotes, chorismate (+ polyprenyl-PP) => ubiquinol (M00117)
